One subsystem of AGORA2 Hafnia alvei ERR2221402, a genome-scale metabolic model of Hafnia alvei ERR2221402, version 2.01: 9 reactions and 18 genes.
Reactions are grouped by the subsystem they have in other AGORA2 strains.

1. Formate Dehydrogenase, EC 1.2.1.2
   Formate + Nicotinamide adenine dinucleotide -> Carbon dioxide + Nicotinamide adenine dinucleotide - reduced  (cytoplasm)
   Genes: ERR2221402.contigs.RAST.CDS.4009 or ERR2221402.contigs.RAST.CDS.4007 or ERR2221402.contigs.RAST.CDS.4006 or ERR2221402.contigs.RAST.CDS.4008 or ERR2221402.contigs.RAST.CDS.4144 or ERR2221402.contigs.RAST.CDS.233 or ERR2221402.contigs.RAST.CDS.232 or ERR2221402.contigs.RAST.CDS.230 or ERR2221402.contigs.RAST.CDS.231 or ERR2221402.contigs.RAST.CDS.234
   Rhea 15988; KEGG R00519; MetaNetX MNXR99475

2. Glyoxylate synthase, reversible, EC 2.3.3.9
   Coenzyme A + proton + L-malate <-> Acetyl-CoA + glyoxylate + Water  (cytoplasm)
   Genes: ERR2221402.contigs.RAST.CDS.3016
   MetaNetX MNXR3388

3. Glycolate dehydrogenase (NAD), EC 1.1.1.26
   glyoxylate + proton + Nicotinamide adenine dinucleotide - reduced -> glycolate + Nicotinamide adenine dinucleotide  (cytoplasm)
   Genes: ERR2221402.contigs.RAST.CDS.4178 and ERR2221402.contigs.RAST.CDS.4178
   MetaNetX MNXR2759

4. Glycolate Dehydrogenase (NADP), EC 1.1.1.79
   glyoxylate + proton + Nicotinamide adenine dinucleotide phosphate - reduced -> glycolate + Nicotinamide adenine dinucleotide phosphate  (cytoplasm)
   Genes: ERR2221402.contigs.RAST.CDS.4178 and ERR2221402.contigs.RAST.CDS.4178
   Rhea 10995; KEGG R00465; MetaNetX MNXR100332

5. lacaldehyde reductase (S-propane-1,2-diol forming), EC 1.1.1.77
   proton + (S)-lactaldehyde + Nicotinamide adenine dinucleotide - reduced <-> (S)-propane-1,2-diol + Nicotinamide adenine dinucleotide  (cytoplasm)
   Genes: ERR2221402.contigs.RAST.CDS.4516 or ERR2221402.contigs.RAST.CDS.1082
   Rhea 15936; KEGG R02258; MetaNetX MNXR95714

6. Phosphoglycolate Phosphatase, EC 3.1.3.18
   2-phosphonatoglycolate(3-) + Water -> glycolate + hydrogenphosphate  (cytoplasm)
   Genes: ERR2221402.contigs.RAST.CDS.2106
   MetaNetX MNXR4193

7. L(+)-tartrate dehydratase, EC 4.2.1.32
   L-tartrate -> Water + Oxaloacetate  (cytoplasm)
   Genes: ERR2221402.contigs.RAST.CDS.2842 or ERR2221402.contigs.RAST.CDS.2841
   MetaNetX MNXR8544

8. tartronate semialdehyde reductase irreversible
   2-Hydroxy-3-oxopropanoate + proton + Nicotinamide adenine dinucleotide - reduced -> D-glycerate + Nicotinamide adenine dinucleotide  (cytoplasm)
   Genes: ERR2221402.contigs.RAST.CDS.638

9. tartronate semialdehyde reductase, NADP, EC 1.1.1.60
   2-Hydroxy-3-oxopropanoate + proton + Nicotinamide adenine dinucleotide phosphate - reduced <-> D-glycerate + Nicotinamide adenine dinucleotide phosphate  (cytoplasm)
   Genes: ERR2221402.contigs.RAST.CDS.638
   MetaNetX MNXR6034

Subsystem: Glyoxylate and dicarboxylate metabolism